Organism: Mus musculus (translated from human by orthology)
Evidence: text mining, prediction, high-throughput screens or automatic expansion of pathway diagrams; not curated as such by hand

Text-mined or predicted regulation:
1. Transcription factors without a cited paper, each regulates transcription of [this gene product]: Cebpa, Ctcf, Egr1, Ets1, Fos, Foxa1, Gata2, Gata3, Hnf4a, Prdm14, Runx1, Tfap2c, Tp53 [PAZAR, DoRothEA confidence D]; Elf1 [ENCODE-proximal]; Satb1 [ReMap, DoRothEA confidence D]

Target: Polr2m
Identifier: Q6P6I6
Protein name: DNA-directed RNA polymerase II subunit GRINL1A